# Apoptosis - Rissa tridactyla (black-legged kittiwake)
KEGG pathway rtd04210
Organism: Rissa tridactyla (black-legged kittiwake) (Eukaryotes > Animals > Birds > other Neoaves)
The steps and any description are KEGG's general ones. This genome's genes are matched to them by orthology.
Class: Cellular Processes > Cell growth and death

Interactions and regulation (reference wiring, genes placed by orthology):
* TNFSF10 activates 128919617 [TNFRSF10A_B].
* 128919617 [TNFRSF10A_B] activates FADD.
* FADD activates CASP8/128912444 [CASP8] and CASP10.
* CASP10 activates BID.
* CASP8/128912444 [CASP8] activates CASP6, CASP3, CASP7/128900042 [CASP7] and BID.
* CASP6 inhibits LMNA group (LMNA, LMNB2, LMNB1, 128914542 [LMNB]) and ACTB/ACTG1/128915049 [ACTB_G1].
* CASP7/128900042 [CASP7] inhibits PARP1/PARP3/PARP4 and ACTB/ACTG1/128915049 [ACTB_G1].
* CASP3 inhibits SPTAN1, PARP1/PARP3/PARP4, DFFA and ACTB/ACTG1/128915049 [ACTB_G1].
* FASLG activates FAS.
* FAS activates FADD.
* CFLAR inhibits CASP8/128912444 [CASP8] and CASP10.
* The complex of TRAF2 + ERN2/ERN1 activates MAP3K5.
* MAP3K5 activates MAPK10/MAPK8/MAPK9 by phosphorylation.
* MAPK10/MAPK8/MAPK9 inhibits BCL2L1 and BCL2 by phosphorylation.
* MAPK10/MAPK8/MAPK9 activates BID.
* MAPK10/MAPK8/MAPK9 activates JUN and FOS by phosphorylation.
* BCL2 inhibits BAK1.
* BCL2L1 inhibits BAK1.
* FOS induces expression of FAS, FASLG and BCL2L11.
* JUN induces expression of FAS, FASLG and BCL2L11.
* EIF2AK3 phosphorylates EIF2S1.
* EIF2S1 activates ATF4.
* Calcium cation activates CAPN1/CAPN11/CAPN2.
* 128912346 [TNFRSF1A] activates the complex of FADD + TRADD and the complex of TRAF2 + RIPK1 + TRADD.
* The complex of FADD + TRADD activates CASP8/128912444 [CASP8] and CASP10.
* TRAF2 activates DAB2IP and MAP3K14.
* DAB2IP activates MAP3K5.
* MAP3K14 activates CHUK/IKBKB by phosphorylation.
* CHUK/IKBKB phosphorylates NFKBIA.
* NFKBIA dissociates from NFKB1.
* NFKB1 induces expression of PTPN13, CFLAR, BIRC2 group (BIRC2, XIAP, BIRC5, 128912697 [BIRC5]), GADD45B/GADD45G/GADD45A, TRAF1/TRAF2, BCL2L1 and BCL2A1.
* The complex of CASP2 + PIDD1 activates BID.
* CTSB group (CTSB, CTSC, CTSD, CTSH, CTSK, CTSL, CTSO, CTSZ, 128900570 [CTSL], 128900892 [CTSS]) inhibits BCL2L1, BCL2 and BIRC2 group.
* CTSB group activates BID.
* BIRC2 group inhibits CASP9, CASP3 and CASP7/128900042 [CASP7].
* CASP9 inhibits PARP1/PARP3/PARP4.
* CASP9 activates CASP6, CASP3 and CASP7/128900042 [CASP7].
* MCL1 inhibits BCL2L11.
* BCL2L11 inhibits BCL2L1 and BCL2.
* DIABLO inhibits BIRC2 group.
* SEPTIN4 inhibits BIRC2 group.
* HTRA2 inhibits BIRC2 group.
* PMAIP1 inhibits BCL2 and BCL2L1.
* 128905924 [CYC] activates CASP9.
* 128905924 [CYC] binds APAF1.
* APAF1 activates CASP9.
* NGF activates NTRK1.
* NTRK1 indirectly activates PIK3CB group (PIK3CB, PIK3CA, PIK3CD, PIK3R2, PIK3R1, PIK3R3) and HRAS/KRAS/NRAS.
* HRAS/KRAS/NRAS activates RAF1.
* RAF1 activates MAP2K1/MAP2K2 by phosphorylation.
* MAP2K1/MAP2K2 activates MAPK1 by phosphorylation.
* MAPK1 indirectly induces expression of BCL2.
* PIK3CB group activates Phosphatidylinositol-3,4,5-trisphosphate.
* Phosphatidylinositol-3,4,5-trisphosphate activates PDPK1.
* PDPK1 activates AKT2/AKT3/AKT1 by phosphorylation.
* AKT2/AKT3/AKT1 activates CHUK/IKBKB by phosphorylation.

Genes:
* PIK3CB (128911358): phosphatidylinositol 4,5-bisphosphate 3-kinase catalytic subunit beta isoform [K00922; EC 2.7.1.153]
* PIK3CA (128911807): phosphatidylinositol 4,5-bisphosphate 3-kinase catalytic subunit alpha isoform isoform X1 [K00922; EC 2.7.1.153]
* PIK3CD (128918276): phosphatidylinositol 4,5-bisphosphate 3-kinase catalytic subunit delta isoform isoform X1 [K00922; EC 2.7.1.153]
* ENDOG (128917387): endonuclease G, mitochondrial [K01173]
* CTSC (128918932): dipeptidyl peptidase 1 [K01275; EC 3.4.14.1]
* CTSB (128906510): cathepsin B isoform X1 [K01363; EC 3.4.22.1]
* 128900570: procathepsin L-like isoform X1 [K01365; EC 3.4.22.15]
* CTSL (128902251): procathepsin L [K01365; EC 3.4.22.15]
* CTSH (128915158): pro-cathepsin H isoform X1 [K01366; EC 3.4.22.16]
* CAPN1 (128901826): calpain-1 catalytic subunit isoform X1 [K01367; EC 3.4.22.52]
* CAPN11 (128906946): calpain-11 [K01367; EC 3.4.22.52]
* 128900892: cathepsin S-like [K01368; EC 3.4.22.27]
* CTSK (128900891): cathepsin K isoform X1 [K01371; EC 3.4.22.38]
* CTSO (128910323): cathepsin O [K01374; EC 3.4.22.42]
* CTSD (128908530): cathepsin D [K01379; EC 3.4.23.5]
* APAF1 (128904449): apoptotic protease-activating factor [K02084]
* BCL2 (128905627): apoptosis regulator Bcl-2 [K02161]
* BCL2A1 (128914895): hematopoietic Bcl-2-related protein A1 [K02162]
* CASP2 (128916194): caspase-2 isoform X1 [K02186; EC 3.4.22.55]
* CASP3 (128909768): caspase-3 isoform X1 [K02187; EC 3.4.22.56]
* DFFA (128918254): DNA fragmentation factor, 45 kD, alpha subunit [K02310]
* DFFB (128918303): DNA fragmentation factor, 40 kD, beta subunit [K02311; EC 3.-.-.-]
* FADD (128908383): FAS-associated death domain protein [K02373]
* PTPN13 (128910317): tyrosine-protein phosphatase non-receptor type 13 isoform X1 [K02374]
* MCL1 (128900931): myeloid leukemia cell differntiation protein MCL-1 [K02539]
* NFKB1 (128910501): nuclear factor NF-kappa-B p105 subunit isoform X1 [K02580]
* NGF (128900229): nerve growth factor, beta [K02582]
* PIK3R2 (128900619): phosphoinositide-3-kinase regulatory subunit alpha/beta/delta [K02649]
* PIK3R1 (128902186): phosphoinositide-3-kinase regulatory subunit alpha/beta/delta [K02649]
* PIK3R3 (128913752): phosphoinositide-3-kinase regulatory subunit alpha/beta/delta [K02649]
* HRAS (128908943): GTPase HRas [K02833]
* RIPK1 (128905832): receptor-interacting serine/threonine-protein kinase 1 [K02861; EC 2.7.11.1]
* 128912346: tumor necrosis factor receptor superfamily member 1A [K03158]
* TRADD (128909093): tumor necrosis factor receptor type 1-associated DEATH domain protein isoform X1 [K03171]
* TRAF1 (128917512): TNF receptor-associated factor 1 [K03172]
* TRAF2 (128917342): TNF receptor-associated factor 2 [K03173; EC 2.3.2.27]
* NTRK1 (128900916): LOW QUALITY PROTEIN: high affinity nerve growth factor receptor [K03176; EC 2.7.10.1]
* EIF2S1 (128909116): translation initiation factor 2 subunit 1 [K03237]
* CAPN2 (128906890): calpain-2 catalytic subunit isoform X1 [K03853; EC 3.4.22.53]
* RAF1 (128915881): RAF proto-oncogene serine/threonine-protein kinase isoform X1 [K04366; EC 2.7.11.1]
* MAP2K1 (128914576): dual specificity mitogen-activated protein kinase kinase 1 [K04368; EC 2.7.12.2]
* MAP2K2 (128900734): dual specificity mitogen-activated protein kinase kinase 2 [K04369; EC 2.7.12.2]
* MAPK1 (128917291): mitogen-activated protein kinase 1 [K04371; EC 2.7.11.24]
* ATF4 (128904530): cyclic AMP-dependent transcription factor ATF-4 [K04374]
* FOS (128909213): proto-oncogene protein c-fos [K04379]
* FASLG (128913335): tumor necrosis factor ligand superfamily member 6 [K04389]
* FAS (128911618): tumor necrosis factor receptor superfamily member 6 [K04390]
* CASP6 (128910482): caspase-6 [K04396; EC 3.4.22.59]
* 128900042: caspase-7-like [K04397; EC 3.4.22.60]
* CASP7 (128911482): caspase-7 isoform X1 [K04397; EC 3.4.22.60]
* CASP8 (128912442): caspase-8 isoform X1 [K04398; EC 3.4.22.61]
* 128912444: caspase-8-like isoform X1 [K04398; EC 3.4.22.61]
* CASP9 (128918397): caspase-9 [K04399; EC 3.4.22.62]
* CASP10 (128912439): caspase-10 isoform X1 [K04400; EC 3.4.22.63]
* GADD45B (128900581): growth arrest and DNA-damage-inducible protein [K04402]
* GADD45G (128902650): growth arrest and DNA-damage-inducible protein [K04402]
* GADD45A (128913856): growth arrest and DNA-damage-inducible protein [K04402]
* MAP3K5 (128906912): mitogen-activated protein kinase kinase kinase 5 [K04426; EC 2.7.11.25]
* MAPK10 (128910018): mitogen-activated protein kinase 10 isoform X1 [K04440; EC 2.7.11.24]
* MAPK8 (128910848): mitogen-activated protein kinase 8 isoform X1 [K04440; EC 2.7.11.24]
* MAPK9 (128916060): mitogen-activated protein kinase 9 isoform X1 [K04440; EC 2.7.11.24]
* JUN (128913682): transcription factor AP-1 [K04448]
* AKT2 (128903863): RAC-beta serine/threonine-protein kinase [K04456; EC 2.7.11.1]
* AKT3 (128906600): RAC-gamma serine/threonine-protein kinase isoform X1 [K04456; EC 2.7.11.1]
* AKT1 (128908904): RAC-alpha serine/threonine-protein kinase isoform X1 [K04456; EC 2.7.11.1]
* MAP3K14 (128919265): mitogen-activated protein kinase kinase kinase 14 [K04466; EC 2.7.11.25]
* CHUK (128911744): inhibitor of nuclear factor kappa-B kinase subunit alpha isoform X1 [K04467; EC 2.7.11.10]
* BCL2L1 (128916419): bcl-2-like protein 1 [K04570]
* TNFSF10 (128911179): tumor necrosis factor ligand superfamily member 10 isoform X1 [K04721]
* 128919617: tumor necrosis factor receptor superfamily member 10A/B [K04722]
* CFLAR (128912445): CASP8 and FADD-like apoptosis regulator isoform X1 [K04724]
* XIAP (128914776): E3 ubiquitin-protein ligase XIAP isoform X1 [K04725; EC 2.3.2.27]
* BID (128904818): BH3 interacting domain death agonist [K04726]
* AIFM1 (128914505): apoptosis-inducing factor 1 [K04727; EC 1.-.-.-]
* ATM (128907125): serine-protein kinase ATM isoform X1 [K04728; EC 2.7.11.1]
* NFKBIA (128909342): NF-kappa-B inhibitor alpha [K04734]
* ITPR1 (128915541): inositol 1,4,5-trisphosphate receptor type 1 isoform X1 [K04958]
* ITPR2 (128904284): inositol 1,4,5-trisphosphate receptor type 2 [K04959]
* ITPR3 (128900196): inositol 1,4,5-trisphosphate receptor type 3 [K04960]
* ACTB (128913829): actin, cytoplasmic 1 [K05692]
* 128915049: actin, cytoplasmic type 5 isoform X1 [K05692]
* ACTG1 (128917918): actin, cytoplasmic 2 isoform X1 [K05692]
* SPTAN1 (128917606): spectrin alpha, non-erythrocytic (fodrin) [K06114]
* PDPK1 (128914374): 3-phosphoinositide-dependent protein kinase 1 isoform X1 [K06276; EC 2.7.11.1]
* IKBKB (128919567): inhibitor of nuclear factor kappa-B kinase subunit beta [K07209; EC 2.7.11.10]
* 128900340: tubulin alpha-8 chain [K07374]
* 128901254: tubulin alpha-1B chain [K07374]
* 128901255: tubulin alpha-1C chain [K07374]
* 128903962: tubulin alpha chain-like [K07374]
* 128903964: tubulin alpha chain-like [K07374]
* 128903968: tubulin alpha chain-like [K07374]
* 128904868: tubulin alpha-3 chain [K07374]
* 128904873: tubulin alpha-3 chain-like isoform X1 [K07374]
* 128906582: tubulin alpha-4 chain-like isoform X1 [K07374]
* 128906584: LOW QUALITY PROTEIN: tubulin alpha-4 chain-like [K07374]
* 128910929: tubulin alpha-3 chain [K07374]
* 128912600: tubulin alpha-5 chain [K07374]
* 128912882: tubulin alpha-5 chain-like [K07374]
* LMNB2 (128900598): lamin B [K07611]
* LMNB1 (128902685): lamin B [K07611]
* 128914542: lamin B [K07611]
* KRAS (128914000): GTPase KRas isoform X1 [K07827]
* NRAS (128900210): GTPase NRas isoform X1 [K07828]
* CTSZ (128916502): cathepsin Z [K08568; EC 3.4.18.1]
* HTRA2 (128910329): serine protease HTRA2, mitochondrial [K08669; EC 3.4.21.108]
* BIRC5 (128907766): baculoviral IAP repeat-containing protein 5 [K08731]
* 128912697: baculoviral IAP repeat-containing protein 5.1-like [K08731]
* 128905924: cytochrome c [K08738]
* ERN2 (128914064): serine/threonine-protein kinase/endoribonuclease IRE2 [K08852; EC 2.7.11.1, 3.1.26.-]
* ERN1 (128917782): serine/threonine-protein kinase/endoribonuclease IRE1 isoform X1 [K08852; EC 2.7.11.1, 3.1.26.-]
* EIF2AK3 (128910264): eukaryotic translation initiation factor 2-alpha kinase 3 [K08860; EC 2.7.11.1]
* PIDD1 (128909349): leucine-rich repeats and death domain-containing protein [K10130]
* PMAIP1 (128902528): phorbol-12-myristate-13-acetate-induced protein 1 [K10131]
* DIABLO (128917260): diablo IAP-binding mitochondrial protein [K10522]
* PARP3 (128915875): protein mono-ADP-ribosyltransferase 3/4 [K10798; EC 2.4.2.-]
* PARP4 (128918835): protein mono-ADP-ribosyltransferase 3/4 [K10798; EC 2.4.2.-]
* LMNA (128900954): lamin A/C [K12641]
* BAK1 (128900346): Bcl-2 homologous antagonist/killer [K14021]
* BIRC2 (128904206): baculoviral IAP repeat-containing protein 2 isoform X1 [K16060]
* BCL2L11 (128907062): Bcl-2-like protein 11 [K16341]
* SEPTIN4 (128913094): septin 4 [K16943]
* DAB2IP (128917390): disabled homolog 2-interacting protein [K19901]
* PARP1 (128907370): poly [ADP-ribose] polymerase 1 [K24070; EC 2.4.2.30]
